MapMan bin: DNA damage response > mismatch repair (MMR) > MSH2-x mismatch repair heterodimer components
Species: Zea mays
Database: MapMan bin assignment (PLAZA 5.0)
Identifier: 14.7.1
Parent bin: DNA damage response > mismatch repair (MMR)
Child terms with annotated genes: DNA damage response > mismatch repair (MMR) > MSH2-x mismatch repair heterodimer components > component MSH2 (1); DNA damage response > mismatch repair (MMR) > MSH2-x mismatch repair heterodimer components > component MSH3 (1); DNA damage response > mismatch repair (MMR) > MSH2-x mismatch repair heterodimer components > component MSH6 (1); DNA damage response > mismatch repair (MMR) > MSH2-x mismatch repair heterodimer components > component MSH7 (1)

DNA damage response > mismatch repair (MMR) > MSH2-x mismatch repair heterodimer components > component MSH2 (1):
LOC100279876

DNA damage response > mismatch repair (MMR) > MSH2-x mismatch repair heterodimer components > component MSH3 (1):
LOC103642206

DNA damage response > mismatch repair (MMR) > MSH2-x mismatch repair heterodimer components > component MSH6 (1):
LOC542626

DNA damage response > mismatch repair (MMR) > MSH2-x mismatch repair heterodimer components > component MSH7 (1):
LOC542006
